Haecon_GEMv08 (haecon-GEM): genome-scale metabolic model of Haemonchus contortus

The model has 11866 reactions, 8204 metabolites and 1420 genes. Metabolites by compartment: cytosol 3239, extracellular 1667, endoplasmic reticulum 925, mitochondria 913, peroxisome 491, lysosome 434, Golgi apparatus 323, nucleus 192, inner mitochondria 20.

Subsystems (reactions, genes):
- Transport reactions: 3898, 266
- Exchange/demand reactions: 1658, 0
- Drug metabolism: 558, 31
- Fatty acid oxidation: 393, 41
- Peptide metabolism: 242, 0
- Bile acid biosynthesis: 215, 53
- Formation and hydrolysis of cholesterol esters: 179, 2
- Leukotriene metabolism: 145, 83
- Xenobiotics metabolism: 139, 33
- Carnitine shuttle (endoplasmic reticular): 131, 5
- Phenylalanine, tyrosine and tryptophan biosynthesis: 130, 59
- Isolated: 130, 213
- Carnitine shuttle (mitochondrial): 112, 6
- Nucleotide metabolism: 107, 93
- Purine metabolism: 105, 67
- N-glycan metabolism: 89, 57
- Arachidonic acid metabolism: 87, 40
- Glycerophospholipid metabolism: 87, 49
- Inositol phosphate metabolism: 84, 46
- Retinol metabolism: 84, 44
- Sphingolipid metabolism: 81, 60
- Miscellaneous: 78, 51
- Glycerolipid metabolism: 76, 26
- Keratan sulfate degradation: 76, 16
- Arginine and proline metabolism: 71, 35
- Fatty acid biosynthesis: 70, 14
- Pyrimidine metabolism: 69, 41
- Tyrosine metabolism: 69, 27
- Fatty acid activation (cytosolic): 67, 3
- Acyl-CoA hydrolysis: 63, 3
- Omega-3 fatty acid metabolism: 60, 24
- Prostaglandin biosynthesis: 60, 27
- Omega-6 fatty acid metabolism: 59, 24
- Beta oxidation of even-chain fatty acids (mitochondrial): 59, 14
- Estrogen metabolism: 59, 19
- Steroid metabolism: 58, 31
- Carnitine shuttle (cytosolic): 57, 1
- Fatty acid activation (endoplasmic reticular): 55, 2
- Glycine, serine and threonine metabolism: 53, 35
- Valine, leucine, and isoleucine metabolism: 53, 46
- Beta oxidation of even-chain fatty acids (peroxisomal): 50, 8
- Cholesterol metabolism: 47, 14
- Pool reactions: 46, 3
- Eicosanoid metabolism: 45, 25
- Folate metabolism: 43, 12
- Chondroitin sulfate degradation: 42, 17
- Cysteine and methionine metabolism: 41, 27
- Lysine metabolism: 40, 29
- Vitamin E metabolism: 39, 27
- Beta oxidation of unsaturated fatty acids (n-9) (peroxisomal): 38, 8
- Beta oxidation of odd-chain fatty acids (mitochondrial): 38, 11
- Keratan sulfate biosynthesis: 38, 6
- Glycolysis / Gluconeogenesis: 36, 38
- Glycosphingolipid biosynthesis-lacto and neolacto series: 36, 11
- Starch and sucrose metabolism: 35, 15
- Blood group biosynthesis: 35, 6
- Fatty acid metabolism: 35, 5
- Protein degradation: 34, 10
- Vitamin D metabolism: 34, 10
- Linoleate metabolism: 33, 14
- Fatty acid biosynthesis (even-chain): 32, 5
- Fatty acid biosynthesis (unsaturated): 32, 5
- Bile acid recycling: 32, 11
- Pyruvate metabolism: 31, 24
- Chondroitin / heparan sulfate biosynthesis: 31, 15
- Ascaroside transport and biosynthesis: 31, 9
- Tricarboxylic acid cycle and glyoxylate/dicarboxylate metabolism: 29, 37
- Fatty acid biosynthesis (odd-chain): 29, 1
- Nicotinate and nicotinamide metabolism: 29, 22
- Alanine, aspartate and glutamate metabolism: 28, 20
- Amino sugar and nucleotide sugar metabolism: 27, 17
- Glycosylphosphatidylinositol (GPI)-anchor biosynthesis: 27, 19
- Biopterin metabolism: 27, 7
- Propanoate metabolism: 25, 29
- Pentose phosphate pathway: 24, 16
- Androgen metabolism: 24, 12
- Metabolism of other amino acids: 23, 15
- Fructose and mannose metabolism: 22, 19
- Beta oxidation of poly-unsaturated fatty acids (mitochondrial): 22, 11
- Galactose metabolism: 21, 18
- Fatty acid elongation (even-chain): 21, 5
- Beta oxidation of unsaturated fatty acids (n-9) (mitochondrial): 21, 11
- Porphyrin metabolism: 21, 8
- Aminoacyl-tRNA biosynthesis: 20, 20
- Acylglycerides metabolism: 20, 17
- Beta oxidation of di-unsaturated fatty acids (n-6) (peroxisomal): 19, 9
- Beta oxidation of di-unsaturated fatty acids (n-6) (mitochondrial): 19, 12
- Pantothenate and CoA metabolism: 19, 7
- Artificial reactions: 18, 0
- Glutathione metabolism: 17, 22
- Beta oxidation of phytanic acid (peroxisomal): 17, 11
- Beta oxidation of unsaturated fatty acids (n-7) (mitochondrial): 17, 11
- Glycosphingolipid metabolism: 17, 40
- Phosphatidylinositol phosphate metabolism: 17, 11
- Protein assembly: 16, 7
- Terpenoid backbone biosynthesis: 16, 13
- Ether lipid metabolism: 16, 17
- Pentose and glucuronate interconversions: 15, 11
- Histidine metabolism: 15, 28
- Tryptophan metabolism: 15, 19
- Beta-alanine metabolism: 14, 16
- O-glycan metabolism: 14, 13
- Ascorbate and aldarate metabolism: 14, 9
- Serotonin and melatonin biosynthesis: 14, 22
- Beta oxidation of branched-chain fatty acids (mitochondrial): 13, 9
- Cholesterol biosynthesis 1 (Bloch pathway): 13, 7
- Fatty acid elongation (odd-chain): 12, 5
- Fatty acid desaturation (even-chain): 12, 4
- Dietary fiber binding: 12, 0
- Heparan sulfate degradation: 11, 7
- Vitamin B6 metabolism: 11, 5
- Oxidative phosphorylation: 10, 71
- ROS detoxification: 10, 6
- Ubiquinone synthesis: 10, 3
- Vitamin A metabolism: 9, 4
- Sulfur metabolism: 8, 4
- C5-branched dibasic acid metabolism: 8, 6
- Carnitine shuttle (peroxisomal): 8, 5
- Beta oxidation of unsaturated fatty acids (n-7) (peroxisomal): 8, 8
- Cholesterol biosynthesis 3 (Kandustch-Russell pathway): 8, 3
- Glycosphingolipid biosynthesis-ganglio series: 8, 8
- Biotin metabolism: 8, 1
- Butanoate metabolism: 7, 14
- Glycosphingolipid biosynthesis-globo series: 7, 10
- Glucocorticoid biosynthesis: 6, 2
- Riboflavin metabolism: 6, 11
- Phenylalanine metabolism: 6, 3
- Protein modification: 5, 1
- Lipoic acid metabolism: 4, 3
- Thiamine metabolism: 4, 3
- Vitamin B12 metabolism: 4, 2
- Glyoxylate and dicarboxylate metabolism: 3, 3
- Fatty acid desaturation (odd-chain): 2, 2
- Cholesterol biosynthesis 2: 2, 2
- Alkaloids biosynthesis: 2, 0
- Vitamin C metabolism: 2, 3
- Heme degradation: 2, 1
- Hippurate metabolism: 2, 0
- octane oxidation: 2, 1
- Toluene degradation: 2, 1
- Insect hormone biosynthesis: 2, 1
- Transport: 2, 0
- Beta oxidation of odd-chain fatty acids (peroxisomal): 1, 0
- Urea cycle: 1, 0
- Vitamin B2 metabolism: 1, 1
- Triacylglycerol synthesis: 1, 0
- Fatty acid degradation: 1, 1
- Pentose Phosphate Pathway: 1, 2

Biomass reaction Generic Human Biomass Reaction: 0.505626 alanine [cytosol] + 0.35926 arginine [cytosol] + 0.279425 asparagine [cytosol] + 0.352607 aspartate [cytosol] + 20.7045 ATP [cytosol] + 0.020401 cholesterol [cytosol] + 0.011658 CL pool [cytosol] + 0.039036 CTP [cytosol] + 0.046571 cysteine [cytosol] + 0.013183 dATP [nucleus] + 0.009442 dCTP [nucleus] + 0.009898 dGTP [nucleus] + 0.013091 dTTP [nucleus] + 0.275194 glucose-6-phosphate [cytosol] + 0.385872 glutamate [cytosol] + 0.325996 glutamine [cytosol] + 0.538891 glycine [cytosol] + 0.036117 GTP [cytosol] + 20.6508 H2O [cytosol] + 0.126406 histidine [cytosol] + 0.286078 isoleucine [cytosol] + 0.545544 leucine [cytosol] + 0.592114 lysine [cytosol] + 0.153018 methionine [cytosol] + 0.154463 PC-LD pool [cytosol] + 0.055374 PE-LD pool [cytosol] + 0.259466 phenylalanine [cytosol] + 0.023315 PI pool [cytosol] + 0.412484 proline [cytosol] + 0.005829 PS-LD pool [cytosol] + 0.392525 serine [cytosol] + 0.017486 SM pool [cytosol] + 0.31269 threonine [cytosol] + 0.013306 tryptophan [cytosol] + 0.159671 tyrosine [cytosol] + 0.053446 UTP [cytosol] + 0.352607 valine [cytosol] + 0.002914 PG-CL pool [cytosol] => 20.6508 ADP [cytosol] + 20.6508 H+ [cytosol] + 20.6508 Pi [cytosol] + biomass [cytosol]

Biomass reaction Biomass maintenance reaction without replication precursors: 0.50563 alanine + 0.35926 arginine + 0.27942 asparagine + 0.35261 aspartate + 20.7045 ATP + 0.020401 cholesterol + 0.011658 CL pool + 0.039036 CTP + 0.046571 cysteine + 0.27519 glucose-6-phosphate + 0.38587 glutamate + 0.326 glutamine + 0.53889 glycine + 0.036117 GTP + 20.6508 H2O + 0.12641 histidine + 0.28608 isoleucine + 0.54554 leucine + 0.59211 lysine + 0.15302 methionine + 0.15446 PC-LD pool + 0.055374 PE-LD pool + 0.25947 phenylalanine + 0.023315 PI pool + 0.41248 proline + 0.005829 PS-LD pool + 0.39253 serine + 0.017486 SM pool + 0.31269 threonine + 0.013306 tryptophan + 0.15967 tyrosine + 0.053446 UTP + 0.35261 valine + 0.002914 PG-CL pool => 20.6508 ADP + 20.6508 H+ + 20.6508 Pi + biomass